# Cell cycle organisation > DNA replication > elongation > single-stranded-DNA binding RPA complex > component RPA3

Organism: Brassica oleracea
Source: MapMan bin assignment (PLAZA 5.0)

Genes assigned to this bin (1):
- BolC1t01228H

Identifier: 13.2.3.5.3
Parent bin: Cell cycle organisation > DNA replication > elongation > single-stranded-DNA binding RPA complex
